Pathway: Galactose metabolism - Enterovibrio litoreus
KEGG pathway elit00052
Organism: Enterovibrio litoreus (Prokaryotes > Bacteria > other Gammaproteobacteria > Enterovibrio)
Genes are placed on KEGG's reference pathway by orthology. The organism may not use every step.
Only part of this genome's gene assignments is listed here.
Class: Metabolism > Carbohydrate metabolism

## Galactose degradation, Leloir pathway, galactose => alpha-D-glucose-1P (module M00632, partly present)
1. D-Galactose <=> alpha-D-Galactose (R10619, EC 5.1.3.3). Catalysed by aldose 1-epimerase: galM (AB8599_19120).
2. alpha-D-Galactose => alpha-D-Galactose 1-phosphate. ATP + alpha-D-Galactose <=> ADP + alpha-D-Galactose 1-phosphate (R01092, EC 2.7.1.6). Catalysed by galactokinase: galK (AB8599_09990).
3. alpha-D-Galactose 1-phosphate + UDP-glucose <=> UDP-alpha-D-galactose + D-Glucose 1-phosphate. Reaction R00955.
4. UDP-alpha-D-galactose <=> UDP-glucose. Reaction R00291.

## Further reactions
D-Tagatose 6-phosphate <=> D-Tagatose 1,6-bisphosphate. D-Tagatose 6-phosphate + ATP <=> D-Tagatose 1,6-bisphosphate + ADP (R03236, EC 2.7.1.11). Catalysed by 6-phosphofructokinase 1: pfkA (AB8599_14875).
D-Tagatose 6-phosphate <=> D-Tagatose 1,6-bisphosphate. CTP + D-Tagatose 6-phosphate <=> CDP + D-Tagatose 1,6-bisphosphate (R03237, EC 2.7.1.11). Catalysed by 6-phosphofructokinase 1: pfkA.
D-Tagatose 6-phosphate <=> D-Tagatose 1,6-bisphosphate. UTP + D-Tagatose 6-phosphate <=> UDP + D-Tagatose 1,6-bisphosphate (R03238, EC 2.7.1.11). Catalysed by 6-phosphofructokinase 1: pfkA.
D-Tagatose 6-phosphate <=> D-Tagatose 1,6-bisphosphate. ITP + D-Tagatose 6-phosphate <=> IDP + D-Tagatose 1,6-bisphosphate (R03239, EC 2.7.1.11). Catalysed by 6-phosphofructokinase 1: pfkA.
D-Glucose 1-phosphate <=> UDP-glucose. UTP + D-Glucose 1-phosphate <=> Diphosphate + UDP-glucose (R00289, EC 2.7.7.9). Catalysed by UTP--glucose-1-phosphate uridylyltransferase: galU (AB8599_14205).
D-Glucose 1-phosphate <=> alpha-D-Glucose 6-phosphate (R00959, EC 5.4.2.2). Catalysed by phosphoglucomutase: pgm (AB8599_10615).

## Modules complete in this genome
UDP-Gal biosynthesis, Gal => UDP-Gal (M00554)
